Pathway: Metabolism of xenobiotics by cytochrome P450 - Apodemus sylvaticus (European woodmouse)
KEGG pathway asyl00980
Organism: Apodemus sylvaticus (European woodmouse) (Eukaryotes > Animals > Mammals > Rodents)
Projected from a reference pathway through KEGG orthologs, so not all of it need apply to this organism.
Class: Metabolism > Xenobiotics biodegradation and metabolism

Reactions:
- Naphthalene => (1S,2R)-Naphthalene 1,2-oxide + (1R,2S)-Naphthalene 1,2-oxide. Naphthalene + NADPH + Oxygen + H+ <=> (1R,2S)-Naphthalene 1,2-oxide + NADP+ + H2O (R07000, EC 1.14.14.1, 1.14.14.-). Catalysed by cytochrome P450 family 1 subfamily A1: 127688993; cytochrome P450 family 1 subfamily A2: 127688996; cytochrome P450 family 2 subfamily E1: 127678691; cytochrome P450 family 2 subfamily F: 127673032; cytochrome P450 family 2 subfamily S1: 127673071.
- (1R,2S)-Naphthalene 1,2-oxide => (1R)-Hydroxy-(2R)-glutathionyl-1,2-dihydronaphthalene. (1R,2S)-Naphthalene 1,2-oxide + Glutathione <=> (1R)-Hydroxy-(2R)-glutathionyl-1,2-dihydronaphthalene (R07002, EC 2.5.1.18). Catalysed by glutathione S-transferase: Mgst1 (127679369); prostaglandin-H2 D-isomerase / glutathione transferase: Hpgds (127678700); glutathione S-transferase kappa 1: Gstk1 (127678549).
- 1,2-Dihydronaphthalene-1,2-diol => Naphthalene-1,2-diol. 1,2-Dihydronaphthalene-1,2-diol + NADP+ <=> Naphthalene-1,2-diol + NADPH + H+ (R07015, EC 1.3.1.20). Catalysed by dihydrodiol dehydrogenase / D-xylose 1-dehydrogenase (NADP): Dhdh (127669225); 20alpha/3alpha-hydroxysteroid dehydrogenase / dihydrodiol dehydrogenase: 127664762.
- (1S,2R)-Naphthalene 1,2-oxide => (1R)-Glutathionyl-(2R)-hydroxy-1,2-dihydronaphthalene. (1S,2R)-Naphthalene 1,2-oxide + Glutathione <=> (1R)-Glutathionyl-(2R)-hydroxy-1,2-dihydronaphthalene (R07003, EC 2.5.1.18). Catalysed by glutathione S-transferase: Mgst1; prostaglandin-H2 D-isomerase / glutathione transferase: Hpgds; glutathione S-transferase kappa 1: Gstk1.
- (1S,2R)-Naphthalene 1,2-oxide => (1S)-Hydroxy-(2S)-glutathionyl-1,2-dihydronaphthalene. (1S,2R)-Naphthalene 1,2-oxide + Glutathione <=> (1S)-Hydroxy-(2S)-glutathionyl-1,2-dihydronaphthalene (R07004, EC 2.5.1.18). Catalysed by glutathione S-transferase: Mgst1; prostaglandin-H2 D-isomerase / glutathione transferase: Hpgds; glutathione S-transferase kappa 1: Gstk1.
- Naphthalene => (1S,2R)-Naphthalene 1,2-oxide + (1R,2S)-Naphthalene 1,2-oxide. Naphthalene + NADPH + Oxygen + H+ <=> (1S,2R)-Naphthalene 1,2-oxide + NADP+ + H2O (R07001, EC 1.14.14.1, 1.14.14.-). Catalysed by cytochrome P450 family 1 subfamily A1: 127688993; cytochrome P450 family 1 subfamily A2: 127688996; cytochrome P450 family 2 subfamily E1: 127678691; cytochrome P450 family 2 subfamily F: 127673032; cytochrome P450 family 2 subfamily S1: 127673071.
- 1-Nitronaphthalene => 1-Nitronaphthalene-5,6-oxide + 1-Nitronaphthalene-7,8-oxide. 1-Nitronaphthalene + NADPH + Oxygen + H+ <=> 1-Nitronaphthalene-7,8-oxide + NADP+ + H2O (R07021, EC 1.14.14.1, 1.14.14.-). Catalysed by cytochrome P450 family 1 subfamily A1: 127688993; cytochrome P450 family 1 subfamily A2: 127688996; cytochrome P450 family 2 subfamily E1: 127678691.
- 1-Nitronaphthalene-7,8-oxide => 1-Nitro-7-hydroxy-8-glutathionyl-7,8-dihydronaphthalene. 1-Nitronaphthalene-7,8-oxide + Glutathione <=> 1-Nitro-7-hydroxy-8-glutathionyl-7,8-dihydronaphthalene (R07023, EC 2.5.1.18). Catalysed by glutathione S-transferase: Mgst1; prostaglandin-H2 D-isomerase / glutathione transferase: Hpgds; glutathione S-transferase kappa 1: Gstk1.
- 1-Nitronaphthalene-7,8-oxide => 1-Nitro-7-glutathionyl-8-hydroxy-7,8-dihydronaphthalene. 1-Nitronaphthalene-7,8-oxide + Glutathione <=> 1-Nitro-7-glutathionyl-8-hydroxy-7,8-dihydronaphthalene (R07024, EC 2.5.1.18). Catalysed by glutathione S-transferase: Mgst1; prostaglandin-H2 D-isomerase / glutathione transferase: Hpgds; glutathione S-transferase kappa 1: Gstk1.
- 1-Nitronaphthalene-5,6-oxide => 1-Nitro-5-hydroxy-6-glutathionyl-5,6-dihydronaphthalene. 1-Nitronaphthalene-5,6-oxide + Glutathione <=> 1-Nitro-5-hydroxy-6-glutathionyl-5,6-dihydronaphthalene (R07025, EC 2.5.1.18). Catalysed by glutathione S-transferase: Mgst1; prostaglandin-H2 D-isomerase / glutathione transferase: Hpgds; glutathione S-transferase kappa 1: Gstk1.
- 1-Nitronaphthalene-5,6-oxide => 1-Nitro-5-glutathionyl-6-hydroxy-5,6-dihydronaphthalene. 1-Nitronaphthalene-5,6-oxide + Glutathione <=> 1-Nitro-5-glutathionyl-6-hydroxy-5,6-dihydronaphthalene (R07026, EC 2.5.1.18). Catalysed by glutathione S-transferase: Mgst1; prostaglandin-H2 D-isomerase / glutathione transferase: Hpgds; glutathione S-transferase kappa 1: Gstk1.
- 1-Nitronaphthalene => 1-Nitronaphthalene-5,6-oxide + 1-Nitronaphthalene-7,8-oxide. 1-Nitronaphthalene + NADPH + Oxygen + H+ <=> 1-Nitronaphthalene-5,6-oxide + NADP+ + H2O (R07022, EC 1.14.14.1, 1.14.14.-). Catalysed by cytochrome P450 family 1 subfamily A1: 127688993; cytochrome P450 family 1 subfamily A2: 127688996; cytochrome P450 family 2 subfamily E1: 127678691.
- Bromobenzene => Bromobenzene-3,4-oxide. Bromobenzene + NADPH + Oxygen + H+ <=> Bromobenzene-3,4-oxide + NADP+ + H2O (R07066, EC 1.14.14.-). Catalysed by cytochrome P450 family 2 subfamily E1: 127678691.
- Bromobenzene-3,4-oxide => 3,4-Dihydro-3-hydroxy-4-S-glutathionyl bromobenzene. Bromobenzene-3,4-oxide + Glutathione <=> 3,4-Dihydro-3-hydroxy-4-S-glutathionyl bromobenzene (R07069, EC 2.5.1.18). Catalysed by glutathione S-transferase: Mgst1; prostaglandin-H2 D-isomerase / glutathione transferase: Hpgds; glutathione S-transferase kappa 1: Gstk1.
- 4-Bromophenol => 4-Bromophenol-2,3-epoxide. 4-Bromophenol + NADPH + Oxygen + H+ <=> 4-Bromophenol-2,3-epoxide + NADP+ + H2O (R07075, EC 1.14.14.-). Catalysed by cytochrome P450 family 2 subfamily E1: 127678691.
- Bromobenzene => Bromobenzene-2,3-oxide. Bromobenzene + NADPH + Oxygen + H+ <=> Bromobenzene-2,3-oxide + NADP+ + H2O (R07068, EC 1.14.14.-). Catalysed by cytochrome P450 family 2 subfamily E1: 127678691.
- Bromobenzene-2,3-oxide => 2,3-Dihydro-2-S-glutathionyl-3-hydroxy bromobenzene. Bromobenzene-2,3-oxide + Glutathione <=> 2,3-Dihydro-2-S-glutathionyl-3-hydroxy bromobenzene (R07070, EC 2.5.1.18). Catalysed by glutathione S-transferase: Mgst1; prostaglandin-H2 D-isomerase / glutathione transferase: Hpgds; glutathione S-transferase kappa 1: Gstk1.
- Benzo[a]pyrene => Benzo[a]pyrene-4,5-oxide + Benzo[a]pyrene-9,10-oxide + Benzo[a]pyrene-7,8-oxide. Benzo[a]pyrene + NADPH + Oxygen + H+ <=> Benzo[a]pyrene-9,10-oxide + NADP+ + H2O (R07079, EC 1.14.14.1). Catalysed by cytochrome P450 family 1 subfamily A1: 127688993; cytochrome P450 family 1 subfamily B1: 127687627.
- Benzo[a]pyrene-7,8-dihydrodiol => 7,8-Dihydro-7-hydroxy-8-S-glutathionyl-benzo[a]pyrene. Benzo[a]pyrene-7,8-dihydrodiol + Glutathione <=> 7,8-Dihydro-7-hydroxy-8-S-glutathionyl-benzo[a]pyrene + H2O (R07084, EC 2.5.1.18). Catalysed by glutathione S-transferase: Mgst1; prostaglandin-H2 D-isomerase / glutathione transferase: Hpgds; glutathione S-transferase kappa 1: Gstk1.
- Benzo[a]pyrene-7,8-dihydrodiol => Benzo[a]pyrene-7,8-dihydrodiol-9,10-oxide. Benzo[a]pyrene-7,8-dihydrodiol + NADPH + Oxygen + H+ <=> Benzo[a]pyrene-7,8-dihydrodiol-9,10-oxide + NADP+ + H2O (R07085, EC 1.14.14.1). Catalysed by cytochrome P450 family 1 subfamily A1: 127688993; cytochrome P450 family 1 subfamily B1: 127687627.
- 9-Hydroxybenzo[a]pyrene => 9-Hydroxybenzo[a]pyrene-4,5-oxide. 9-Hydroxybenzo[a]pyrene + NADPH + Oxygen + H+ <=> 9-Hydroxybenzo[a]pyrene-4,5-oxide + NADP+ + H2O (R07087, EC 1.14.14.1). Catalysed by cytochrome P450 family 1 subfamily A1: 127688993; cytochrome P450 family 1 subfamily B1: 127687627.
- Benzo[a]pyrene-4,5-oxide => 4,5-Dihydro-4-hydroxy-5-S-glutathionyl-benzo[a]pyrene. Benzo[a]pyrene-4,5-oxide + Glutathione <=> 4,5-Dihydro-4-hydroxy-5-S-glutathionyl-benzo[a]pyrene (R07083, EC 2.5.1.18). Catalysed by glutathione S-transferase: Mgst1; prostaglandin-H2 D-isomerase / glutathione transferase: Hpgds; glutathione S-transferase kappa 1: Gstk1.
- Benzo[a]pyrene => Benzo[a]pyrene-4,5-oxide + Benzo[a]pyrene-9,10-oxide + Benzo[a]pyrene-7,8-oxide. Benzo[a]pyrene + NADPH + Oxygen + H+ <=> Benzo[a]pyrene-7,8-oxide + NADP+ + H2O (R07080, EC 1.14.14.1). Catalysed by cytochrome P450 family 1 subfamily A1: 127688993; cytochrome P450 family 1 subfamily B1: 127687627.
- Benzo[a]pyrene => Benzo[a]pyrene-4,5-oxide + Benzo[a]pyrene-9,10-oxide + Benzo[a]pyrene-7,8-oxide. Benzo[a]pyrene + NADPH + Oxygen + H+ <=> Benzo[a]pyrene-4,5-oxide + NADP+ + H2O (R07081, EC 1.14.14.1). Catalysed by cytochrome P450 family 1 subfamily A1: 127688993; cytochrome P450 family 1 subfamily B1: 127687627.
- 1,1-Dichloroethylene => 2,2-Dichloroacetaldehyde. 1,1-Dichloroethylene + NADPH + Oxygen + H+ <=> 2,2-Dichloroacetaldehyde + NADP+ + H2O (R07088, EC 1.14.14.-). Catalysed by cytochrome P450 family 2 subfamily E1: 127678691.
- 2,2-Dichloroacetaldehyde => S-(2,2-Dichloro-1-hydroxy)ethyl glutathione. 2,2-Dichloroacetaldehyde + Glutathione <=> S-(2,2-Dichloro-1-hydroxy)ethyl glutathione (R07091, EC 2.5.1.18). Catalysed by glutathione S-transferase: Mgst1; prostaglandin-H2 D-isomerase / glutathione transferase: Hpgds; glutathione S-transferase kappa 1: Gstk1.
- 1,1-Dichloroethylene => 1,1-Dichloroethylene epoxide. 1,1-Dichloroethylene + NADPH + Oxygen + H+ <=> 1,1-Dichloroethylene epoxide + NADP+ + H2O (R07089, EC 1.14.14.-). Catalysed by cytochrome P450 family 2 subfamily E1: 127678691.
- 1,1-Dichloroethylene epoxide => 2-(S-Glutathionyl)acetyl chloride. 1,1-Dichloroethylene epoxide + Glutathione <=> 2-(S-Glutathionyl)acetyl chloride + Hydrochloric acid (R07092, EC 2.5.1.18). Catalysed by glutathione S-transferase: Mgst1; prostaglandin-H2 D-isomerase / glutathione transferase: Hpgds; glutathione S-transferase kappa 1: Gstk1.
- 2-(S-Glutathionyl)acetyl chloride => 2-(S-Glutathionyl)acetyl glutathione. 2-(S-Glutathionyl)acetyl chloride + Glutathione <=> 2-(S-Glutathionyl)acetyl glutathione + Hydrochloric acid (R07094, EC 2.5.1.18). Catalysed by glutathione S-transferase: Mgst1; prostaglandin-H2 D-isomerase / glutathione transferase: Hpgds; glutathione S-transferase kappa 1: Gstk1.
- 1,1-Dichloroethylene => Chloroacetyl chloride. 1,1-Dichloroethylene + NADPH + Oxygen + H+ <=> Chloroacetyl chloride + NADP+ + H2O (R07090, EC 1.14.14.-). Catalysed by cytochrome P450 family 2 subfamily E1: 127678691.
- Chloroacetyl chloride => S-(2-Chloroacetyl)glutathione. Chloroacetyl chloride + Glutathione <=> S-(2-Chloroacetyl)glutathione + Hydrochloric acid (R07093, EC 2.5.1.18). Catalysed by glutathione S-transferase: Mgst1; prostaglandin-H2 D-isomerase / glutathione transferase: Hpgds; glutathione S-transferase kappa 1: Gstk1.
- Trichloroethene => TCE epoxide. Trichloroethene + NADPH + Oxygen + H+ <=> TCE epoxide + NADP+ + H2O (R07098, EC 1.14.14.1, 1.14.14.-). Catalysed by cytochrome P450 family 1 subfamily A1: 127688993; cytochrome P450 family 1 subfamily A2: 127688996; cytochrome P450 family 2 subfamily E1: 127678691.
- Trichloroethene <=> Chloral. Trichloroethene + NADPH + Oxygen + H+ <=> Chloral + NADP+ + H2O (R07099, EC 1.14.14.1, 1.14.14.-). Catalysed by cytochrome P450 family 1 subfamily A1: 127688993; cytochrome P450 family 1 subfamily A2: 127688996; cytochrome P450 family 2 subfamily E1: 127678691.
- Chloral hydrate => Trichloroacetate. Chloral hydrate + NAD+ <=> Trichloroacetate + NADH + H+ (R07104, EC 1.2.1.5). Catalysed by aldehyde dehydrogenase (NAD(P)+): 127693169, 127693205, Aldh3b1 (127693270), Aldh3a1 (127694407).
- Chloral hydrate => Trichloroethanol. Chloral hydrate + NADH + H+ <=> Trichloroethanol + NAD+ + H2O (R07105, EC 1.1.1.1). Catalysed by S-(hydroxymethyl)glutathione dehydrogenase / alcohol dehydrogenase: Adh5 (127682638); alcohol dehydrogenase 1/7: Adh7 (127682076), Adh1c (127682639); alcohol dehydrogenase 6: 127682641; alcohol dehydrogenase 4: Adh4 (127682075).
- Trichloroethanol <=> Trichloroethanol glucuronide. Trichloroethanol + UDP-glucuronate <=> Trichloroethanol glucuronide + UDP (R07106, EC 2.4.1.17). Catalysed by glucuronosyltransferase: 127692726, 127692817, 127695999, 127696036, 127696099, 127696248, 127696524.
- Trichloroethanol => Trichloroacetate. Trichloroethanol + 2 NADPH + 2 Oxygen + 2 H+ <=> Trichloroacetate + 2 NADP+ + 3 H2O (R07107, EC 1.14.14.-). Catalysed by cytochrome P450 family 2 subfamily E1: 127678691.
- Trichloroethene => S-(1,2-Dichlorovinyl)glutathione. Trichloroethene + Glutathione <=> S-(1,2-Dichlorovinyl)glutathione + Hydrochloric acid (R07100, EC 2.5.1.18). Catalysed by glutathione S-transferase: Mgst1; prostaglandin-H2 D-isomerase / glutathione transferase: Hpgds; glutathione S-transferase kappa 1: Gstk1.
- 1,2-Dibromoethane => 2-Bromoacetaldehyde. 1,2-Dibromoethane + NADPH + Oxygen + H+ <=> 2-Bromoacetaldehyde + NADP+ + H2O + Hydrobromic acid (R07112, EC 1.14.14.-). Catalysed by cytochrome P450 family 2 subfamily E1: 127678691.
- 2-Bromoacetaldehyde => S-(Formylmethyl)glutathione. 2-Bromoacetaldehyde + Glutathione <=> S-(Formylmethyl)glutathione + Hydrobromic acid (R07116, EC 2.5.1.18). Catalysed by glutathione S-transferase: Mgst1; prostaglandin-H2 D-isomerase / glutathione transferase: Hpgds; glutathione S-transferase kappa 1: Gstk1.
- 1,2-Dibromoethane => Glutathione episulfonium ion. 1,2-Dibromoethane + Glutathione + H+ <=> Glutathione episulfonium ion + 2 Hydrobromic acid (R07113, EC 2.5.1.18). Catalysed by glutathione S-transferase: Mgst1; prostaglandin-H2 D-isomerase / glutathione transferase: Hpgds; glutathione S-transferase kappa 1: Gstk1.
- Aflatoxin B1 => Aflatoxin M1. Aflatoxin B1 + Oxygen + NADPH + H+ <=> Aflatoxin M1 + H2O + NADP+ (R09405, EC 1.14.14.1). Catalysed by cytochrome P450 family 1 subfamily A2: 127688996.
- Aflatoxin B1 => Aflatoxin B1-endo-8,9-epoxide. Aflatoxin B1 + Oxygen + NADPH + H+ <=> Aflatoxin B1-endo-8,9-epoxide + H2O + NADP+ (R09407, EC 1.14.14.1). Catalysed by cytochrome P450 family 1 subfamily A2: 127688996.
- Aflatoxin B1 => Aflatoxin B1-exo-8,9-epoxide. Aflatoxin B1 + Oxygen + NADPH + H+ <=> Aflatoxin B1-exo-8,9-epoxide + H2O + NADP+ (R09408, EC 1.14.14.1). Catalysed by cytochrome P450 family 1 subfamily A2: 127688996.
- Aflatoxin B1-exo-8,9-epoxide => Aflatoxin B1exo-8,9-epoxide-GSH. Aflatoxin B1-exo-8,9-epoxide + Glutathione <=> Aflatoxin B1exo-8,9-epoxide-GSH (R09409, EC 2.5.1.18). Catalysed by glutathione S-transferase: Mgst1; prostaglandin-H2 D-isomerase / glutathione transferase: Hpgds; glutathione S-transferase kappa 1: Gstk1.
- 7,12-Dimethylbenz[a]anthracene => 1a,11b-Dihydro-4,9-dimethylbenz[a]anthra[3,4-b]oxirene. 7,12-Dimethylbenz[a]anthracene + Oxygen + NADPH + H+ <=> 1a,11b-Dihydro-4,9-dimethylbenz[a]anthra[3,4-b]oxirene + H2O + NADP+ (R09416, EC 1.14.14.1). Catalysed by cytochrome P450 family 1 subfamily B1: 127687627.
- trans-3,4-Dihydro-3,4-dihydroxy-7,12-dimethylbenz[a]anthracene => (1aalpha,2beta,3alpha,11calpha)-1a,2,3,11c-Tetrahydro-6,11-dimethylbenzo[6,7]phenanthro[3,4-b]oxirene-2,3-diol. trans-3,4-Dihydro-3,4-dihydroxy-7,12-dimethylbenz[a]anthracene + Oxygen + NADPH + H+ <=> (1aalpha,2beta,3alpha,11calpha)-1a,2,3,11c-Tetrahydro-6,11-dimethylbenzo[6,7]phenanthro[3,4-b]oxirene-2,3-diol + H2O + NADP+ (R09418, EC 1.14.14.1). Catalysed by cytochrome P450 family 1 subfamily A1: 127688993; cytochrome P450 family 1 subfamily B1: 127687627.
- 4-(N-Nitrosomethylamino)-1-(3-pyridyl)-1-butanone => 4-(Methylnitrosamino)-1-(3-pyridyl)-1-butanol. 4-(N-Nitrosomethylamino)-1-(3-pyridyl)-1-butanone + NADPH + H+ <=> 4-(Methylnitrosamino)-1-(3-pyridyl)-1-butanol + NADP+ (R09420, EC 1.1.1.146, 1.1.1.184, 1.3.1.20). Catalysed by carbonyl reductase 2: 127694031, 127695025; carbonyl reductase 3: 127666128; 20alpha/3alpha-hydroxysteroid dehydrogenase / dihydrodiol dehydrogenase: 127664762; corticosteroid 11-beta-dehydrogenase isozyme 1: Hsd11b1 (127697511).
- Links 4-(Methylnitrosamino)-1-(3-pyridyl)-1-butanol and 4-(Methylnitrosamino)-1-(3-pyridyl)-1-butanol glucuronide. 4-(Methylnitrosamino)-1-(3-pyridyl)-1-butanol + UDP-glucuronate <=> 4-(Methylnitrosamino)-1-(3-pyridyl)-1-butanol glucuronide + UDP (R09426, EC 2.4.1.17). Catalysed by glucuronosyltransferase: 127692726, 127692817, 127695999, 127696036, 127696099, 127696248, 127696524.
- Links 4-(Methylnitrosamino)-1-(3-pyridyl)-1-butanol and NNAL-N-glucuronide. 4-(Methylnitrosamino)-1-(3-pyridyl)-1-butanol + UDP-glucuronate <=> NNAL-N-glucuronide + UDP (R09427, EC 2.4.1.17). Catalysed by glucuronosyltransferase: 127692726, 127692817, 127695999, 127696036, 127696099, 127696248, 127696524.
- 4-(N-Nitrosomethylamino)-1-(3-pyridyl)-1-butanone => 4-[(Hydroxymethyl)nitrosoamino]-1-(3-pyridinyl)-1-butanone. 4-(N-Nitrosomethylamino)-1-(3-pyridyl)-1-butanone + Oxygen + NADPH + H+ <=> 4-[(Hydroxymethyl)nitrosoamino]-1-(3-pyridinyl)-1-butanone + H2O + NADP+ (R09421, EC 1.14.14.-). Catalysed by cytochrome P450 family 2 subfamily E1: 127678691.
- 4-(N-Nitrosomethylamino)-1-(3-pyridyl)-1-butanone => 4-Hydroxy-4-(methylnitrosoamino)-1-(3-pyridinyl)-1-butanone. 4-(N-Nitrosomethylamino)-1-(3-pyridyl)-1-butanone + Oxygen + NADPH + H+ <=> 4-Hydroxy-4-(methylnitrosoamino)-1-(3-pyridinyl)-1-butanone + H2O + NADP+ (R09423, EC 1.14.14.1). Catalysed by cytochrome P450 family 1 subfamily A1: 127688993.
- 7,12-Dimethylbenz[a]anthracene => 7,12-Dimethylbenz[a]anthracene 5,6-oxide. 7,12-Dimethylbenz[a]anthracene + Oxygen + NADPH + H+ <=> 7,12-Dimethylbenz[a]anthracene 5,6-oxide + H2O + NADP+ (R09442, EC 1.14.14.1). Catalysed by cytochrome P450 family 1 subfamily A1: 127688993; cytochrome P450 family 1 subfamily B1: 127687627.
